Oxidoreductases: acting on the CH-CH group of donors (EC 1.3) in the metabolic network seed_Opt83333_1 of Escherichia coli (strain K12)

- 4-methyl-trans-hex-2-enoyl-ACP:NAD+ oxidoreductase (A-specific) (rxn05433): NADH + 4-methyl-trans-hex-2-enoyl-ACP => NAD(+) + 4-methyl-hexanoyl-ACP [cytoplasm]. Genes: peg.1276. EC 1.3.1.0
- 6-methyl-trans-oct-2-enoyl-ACP:NAD+ oxidoreductase (A-specific) (rxn05434): NADH + 6-methyl-trans-oct-2-enoyl-ACP => NAD(+) + 6-methyl-octanoyl-ACP [cytoplasm]. Genes: peg.1276. EC 1.3.1.0
- 8-methyl-trans-dec-2-enoyl-ACP:NAD+ oxidoreductase (A-specific) (rxn05435): NADH + 8-methyl-trans-dec-2-enoyl-ACP => NAD(+) + 8-methyl-decanoyl-ACP [cytoplasm]. Genes: peg.1276. EC 1.3.1.0
- 10-methyl-trans-dodec-2-enoyl-ACP:NAD+ oxidoreductase (A-specific) (rxn05436): NADH + 10-methyl-trans-dodec-2-enoyl-ACP => NAD(+) + 10-methyl-dodecanoyl-ACP [cytoplasm]. Genes: peg.1276. EC 1.3.1.0
- 12-methyl-trans-tetra-dec-2-enoyl-ACP:NAD+ oxidoreductase (A-specific) (rxn05437): NADH + 12-methyl-trans-tetra-dec-2-enoyl-ACP => NAD(+) + 12-methyl-tetra-decanoyl-ACP [cytoplasm]. Genes: peg.1276. EC 1.3.1.0
- 14-methyl-trans-hexa-dec-2-enoyl-ACP:NAD+ oxidoreductase (A-specific) (rxn05438): NADH + 14-methyl-trans-hexa-dec-2-enoyl-ACP => NAD(+) + 14-methyl-hexa-decanoyl-ACP [cytoplasm]. Genes: peg.1276. EC 1.3.1.0
- 5-methyl-trans-hex-2-enoyl-ACP:NAD+ oxidoreductase (A-specific) (rxn05439): NADH + 5-methyl-trans-hex-2-enoyl-ACP => NAD(+) + 5-methyl-hexanoyl-ACP [cytoplasm]. Genes: peg.1276. EC 1.3.1.0
- 7-methyl-trans-oct-2-enoyl-ACP:NAD+ oxidoreductase (A-specific) (rxn05440): NADH + 7-methyl-trans-oct-2-enoyl-ACP => NAD(+) + 7-methyl-octanoyl-ACP [cytoplasm]. Genes: peg.1276. EC 1.3.1.0
- 9-methyl-trans-dec-2-enoyl-ACP:NAD+ oxidoreductase (A-specific) (rxn05441): NADH + 9-methyl-trans-dec-2-enoyl-ACP => NAD(+) + 9-methyl-decanoyl-ACP [cytoplasm]. Genes: peg.1276. EC 1.3.1.0
- 11-methyl-trans-dodec-2-enoyl-ACP:NAD+ oxidoreductase (A-specific) (rxn05442): NADH + 11-methyl-trans-dodec-2-enoyl-ACP => NAD(+) + 11-methyl-dodecanoyl-ACP [cytoplasm]. Genes: peg.1276. EC 1.3.1.0
- 13-methyl-trans-tetra-dec-2-enoyl-ACP:NAD+ oxidoreductase (A-specific) (rxn05443): NADH + 13-methyl-trans-tetra-dec-2-enoyl-ACP => NAD(+) + 13-methyl-tetra-decanoyl-ACP [cytoplasm]. Genes: peg.1276. EC 1.3.1.0
- 15-methyl-trans-hexa-dec-2-enoyl-ACP:NAD+ oxidoreductase (A-specific) (rxn05444): NADH + 15-methyl-trans-hexa-dec-2-enoyl-ACP => NAD(+) + 15-methyl-hexa-decanoyl-ACP [cytoplasm]. Genes: peg.1276. EC 1.3.1.0
- 4-methyl-trans-pent-2-enoyl-ACP:NAD+ oxidoreductase (A-specific) (rxn05445): NADH + 4-methyl-trans-pent-2-enoyl-ACP => NAD(+) + 4-methyl-pentanoyl-ACP [cytoplasm]. Genes: peg.1276. EC 1.3.1.0
- 6-methyl-trans-hept-2-enoyl-ACP:NAD+ oxidoreductase (A-specific) (rxn05446): NADH + 6-methyl-trans-hept-2-enoyl-ACP => NAD(+) + 6-methyl-heptanoyl-ACP [cytoplasm]. Genes: peg.1276. EC 1.3.1.0
- 8-methyl-trans-non-2-enoyl-ACP:NAD+ oxidoreductase (A-specific) (rxn05447): NADH + 8-methyl-trans-non-2-enoyl-ACP => NAD(+) + 8-methyl-nonanoyl-ACP [cytoplasm]. Genes: peg.1276. EC 1.3.1.0
- 10-methyl-trans-undec-2-enoyl-ACP:NAD+ oxidoreductase (A-specific) (rxn05448): NADH + 10-methyl-trans-undec-2-enoyl-ACP => NAD(+) + 10-methyl-undecanoyl-ACP [cytoplasm]. Genes: peg.1276. EC 1.3.1.0
- 12-methyl-trans-tridec-2-enoyl-ACP:NAD+ oxidoreductase (A-specific) (rxn05449): NADH + 12-methyl-trans-tridec-2-enoyl-ACP => NAD(+) + 12-methyl-tridecanoyl-ACP [cytoplasm]. Genes: peg.1276. EC 1.3.1.0
- 14-methyl-trans-pentadec-2-enoyl-ACP:NAD+ oxidoreductase (A-specific) (rxn05450): NADH + 14-methyl-trans-pentadec-2-enoyl-ACP => NAD(+) + 14-methyl-pentadecanoyl-ACP [cytoplasm]. Genes: peg.1276. EC 1.3.1.0
- trans-Octodec-2-enoyl-ACP:NAD+ oxidoreductase (A-specific) (rxn05464): NADH + trans-Octodec-2-enoyl-ACP => NAD(+) + Octodecanoyl-ACP [cytoplasm]. Genes: peg.1276. EC 1.3.1.0
- Prephenate:NAD+ oxidoreductase(decarboxylating) (rxn01268): NAD(+) + prephenate => NADH + CO2 + 3-(4-hydroxyphenyl)pyruvate [cytoplasm]. Genes: peg.2567. EC 1.3.1.12
- Prephenate:NADP+ oxidoreductase(decarboxylating) (rxn01269): NADP(+) + prephenate => NADPH + CO2 + 3-(4-hydroxyphenyl)pyruvate [cytoplasm]. Genes: peg.2567. EC 1.3.1.13
- Butyryl-[acyl-carrier protein]:malonyl-CoA C-acyltransferase(decarboxylating, oxoacyl- and enoyl-reducing) (rxn05322): NADH + trans-but-2-enoyl-[acp] => NAD(+) + Butyryl-ACP [cytoplasm]. Genes: peg.1276. EC 1.3.1.9, 2.3.1.86
- Dodecanoyl-[acyl-carrier protein]:malonyl-CoA C-acyltransferase(decarboxylating, oxoacyl- and enoyl-reducing) (rxn05324): NADH + trans-Dodec-2-enoyl-[acp] => NAD(+) + Dodecanoyl-ACP [cytoplasm]. Genes: peg.1276. EC 1.3.1.9, 2.3.1.86
- Hexanoyl-[acyl-carrier protein]:malonyl-CoA C-acyltransferase(decarboxylating, oxoacyl- and enoyl-reducing) (rxn05326): NADH + (2E)-Hexenoyl-[acp] => NAD(+) + Hexanoyl-ACP [cytoplasm]. Genes: peg.1276. EC 1.3.1.9, 2.3.1.86
- Octanoyl-[acyl-carrier protein]:malonyl-CoA C-acyltransferase(decarboxylating, oxoacyl- and enoyl-reducing) (rxn05325): NADH + (2E)-Octenoyl-[acp] => NAD(+) + Octanoyl-ACP [cytoplasm]. Genes: peg.1276. EC 1.3.1.9, 2.3.1.86
- Decanoyl-[acyl-carrier protein]:malonyl-CoA C-acyltransferase(decarboxylating, oxoacyl- and enoyl-reducing) (rxn05327): NADH + trans-Dec-2-enoyl-[acp] => NAD(+) + Decanoyl-ACP [cytoplasm]. Genes: peg.1276. EC 1.3.1.9, 2.3.1.86
- Tetradecanoyl-[acyl-carrier protein]:malonyl-CoA C-acyltransferase(decarboxylating, oxoacyl- and enoyl-reducing) (rxn05323): NADH + (2E)-Tetradecenoyl-[acp] => NAD(+) + myristoyl-[acyl-carrier protein] [cytoplasm]. Genes: peg.1276. EC 1.3.1.9, 2.3.1.86
- Hexadecanoyl-[acyl-carrier protein]:malonyl-CoA C-acyltransferase(decarboxylating, oxoacyl- and enoyl-reducing) (rxn05328): NADH + trans-Hexadec-2-enoyl-[acp] => NAD(+) + palmitoyl-[acyl-carrier protein] [cytoplasm]. Genes: peg.1276. EC 1.3.1.9
- (2E)-3-(cis-5,6-dihydroxycyclohexa-1,3-dien-1-yl)prop-2-enoate:NAD+ oxidoreductase (rxn04600): NADH + H(+) + (2E)-3-(2,3-dihydroxyphenyl)prop-2-enoate <=> NAD(+) + (2E)-3-(cis-5,6-dihydroxycyclohexa-1,3-dien-1-yl)prop-2-enoate [cytoplasm]. Genes: peg.2511. EC 1.3.1.87
- trans-2-hexenoyl-CoA  reductase (NAD+) (rxn10010): (2E)-hexenoyl-CoA + NADH + H(+) => hexanoyl-CoA + NAD(+) [cytoplasm]. Genes: peg.216. EC 1.3.1.44
- UDP-N-acetylmuramate:NADP+ oxidoreductase (rxn02285): NADPH + H(+) + UDP-N-acetyl-3-O-(1-carboxyvinyl)-alpha-D-glucosamine => UDP-N-acetyl-alpha-D-muramate + NADP(+) [cytoplasm]. Genes: peg.3888. EC 1.3.1.98
- acyl-CoA dehydrogenase (octanoyl-CoA) (rxn10011): (2E)-octenoyl-CoA + NADH + H(+) => octanoyl-CoA + NAD(+) [cytoplasm]. Genes: peg.216. EC 1.3.99.3
- acyl-CoA dehydrogenase (dodecanoyl-CoA) (rxn10013): (2E)-dodecenoyl-CoA + NADH + H(+) => dodecanoyl-CoA + NAD(+) [cytoplasm]. Genes: peg.216. EC 1.3.1.9
- acyl-CoA dehydrogenase (tetradecanoyl-CoA) (rxn10014): (2E)-tetradecenoyl-CoA + NADH + H(+) => tetradecanoyl-CoA + NAD(+) [cytoplasm]. Genes: peg.216. EC 1.3.99.3
- acyl-CoA dehydrogenase (hexadecanoyl-CoA) (rxn05732): (2E)-hexadecenoyl-CoA + NADH + H(+) => hexadecanoyl-CoA + NAD(+) [cytoplasm]. Genes: peg.216. EC 1.3.1.38
- (S)-2-methylbutanoyl-CoA:oxygen 2,3-oxidoreductase (rxn02268): 2 (2S)-2-methylbutanoyl-CoA + O2 => 2 (2E)-2-methylbut-2-enoyl-CoA + 2 H2O [cytoplasm]. Genes: peg.216. EC 1.3.99.2
- coproporphyrinogen-III:S-adenosyl-L-methionine oxidoreductase(decarboxylating) (rxn04704): 2 5'-deoxyadenosine + 2 CO2 + protoporphyrinogen IX + 2 L-methionine <=> 2 S-adenosyl-L-methionine + coproporphyrinogen III [cytoplasm]. Genes: peg.3787. EC 1.3.98.3
- 2,3-dihydro-2,3-dihydroxybenzoate:NAD+ oxidoreductase (rxn01094): (2S,3S)-2,3-dihydroxy-2,3-dihydrobenzoate + NAD(+) <=> NADH + H(+) + 2,3-dihydroxybenzoate [cytoplasm]. Genes: peg.596. EC 1.3.1.28
- Succinate:(acceptor) oxidoreductase (rxn00288): FADH2 + 2 H(+) + fumarate <=> FAD + succinate [cytoplasm]. Genes: (peg.4064 and peg.4065 and peg.4066 and peg.4067) or (peg.713 and peg.714 and peg.715 and peg.716). EC 1.3.5.1
- protoporphyrinogen oxidase (anaerobic) (rxn09180): Protoporphyrin + 3 succinate <=> protoporphyrinogen IX + 3 fumarate [cytoplasm]. Genes: peg.3776. EC 1.3.3.4
- S-Adenosyl-L-methionine:uroporphyrin-III C-methyltransferase (rxn02774): NADH + H(+) + sirohydrochlorin <=> NAD(+) + Precorrin 2 [cytoplasm]. Genes: peg.3303. EC 1.3.1.76
- 3-(cis-5,6-dihydroxycyclohexa-1,3-dien-1-yl)propanoate:NAD+ oxidoreductase (rxn04599): NADH + H(+) + 3-(2,3-dihydroxyphenyl)propanoate <=> NAD(+) + 3-(cis-5,6-dihydroxycyclohexa-1,3-dien-1-yl)propanoate [cytoplasm]. Genes: peg.2511. EC 1.3.1.87
- Butanoyl-CoA:(acceptor) 2,3-oxidoreductase (rxn00868): NADH + (2E)-butenoyl-CoA + H(+) => butanoyl-CoA + NAD(+) [cytoplasm]. Genes: peg.216. EC 1.3.1.44, 1.3.1.9
- Branched-chain acyl-CoA dehydrogenase (rxn02270): FADH2 + (2E)-2-methylbut-2-enoyl-CoA + 2 H(+) <=> FAD + (2S)-2-methylbutanoyl-CoA [cytoplasm]. EC 1.3.99.12, 1.3.99.3
- (S)-dihydroorotate:quinone oxidoreductase (rxn08335): ubiquinone-8 + (S)-dihydroorotate => ubiquinol-8 + orotate [cytoplasm]. Genes: peg.930. EC 1.3.5.2
- fumarate reductase complex (i.e. FRD, involved in anaerobic respiration, repressed in aerobic respiration) (rxn09272): ubiquinol-8 + fumarate <=> ubiquinone-8 + succinate [cytoplasm]. Genes: (peg.4064 and peg.4065 and peg.4066 and peg.4067) or (peg.4064 and peg.4065 and peg.4066 and peg.4067 and peg.713 and peg.714 and peg.715 and peg.716) or (peg.713 and peg.714 and peg.715 and peg.716). EC 1.3.5.1
- dihydroorotic acid (menaquinone-8) (rxn08336): (S)-dihydroorotate + menaquinone-8 => menaquinol-8 + orotate [cytoplasm]. Genes: peg.930. EC 1.3.3.1
- fumarate reductase (rxn08527): menaquinol-8 + fumarate <=> menaquinone-8 + succinate [cytoplasm]. Genes: (peg.4064 and peg.4065 and peg.4066 and peg.4067) or (peg.4064 and peg.4065 and peg.4066 and peg.4067 and peg.713 and peg.714 and peg.715 and peg.716) or (peg.713 and peg.714 and peg.715 and peg.716). EC 1.3.99.1
- Coproporphyrinogen:oxygen oxidoreductase(decarboxylating) (rxn02303): 2 CO2 + protoporphyrinogen IX + 2 H2O <=> 2 H(+) + O2 + coproporphyrinogen III [cytoplasm]. Genes: peg.2404. EC 1.3.3.3
- (S)-dihydroorotate:fumarate oxidoreductase (rxn01360): (S)-dihydroorotate + O2 => orotate + H2O2 [cytoplasm]. Genes: peg.930. EC 1.3.98.1
- fumarate reductase (rxn08528): 2-demethylmenaquinone-8 + succinate <=> 2-demethylmenaquinol-8 + fumarate [cytoplasm]. Genes: (peg.4064 and peg.4065 and peg.4066 and peg.4067) or (peg.4064 and peg.4065 and peg.4066 and peg.4067 and peg.713 and peg.714 and peg.715 and peg.716) or (peg.713 and peg.714 and peg.715 and peg.716). EC 1.3.99.1
